# Cnn1
Organism: Rattus norvegicus (translated from human by orthology)
Identifier: Q08290
Protein name: Calponin-1

Regulation collected from pathway and interaction resources:
1. Fyn inhibits Cnn1 [HPRD, HPRD-phos, PhosphoPoint, PhosphoSite, SIGNOR, iPTMnet; PMID 15206927]
2. Prkce acts on Cnn1 [HPRD, PhosphoPoint; PMID 9312127]
3. Signalling regulators without a cited paper, each acts on Cnn1: Rock2 [iPTMnet]
4. A6JIQ4 induces transcription of Cnn1 [ARACNe-GTEx, NTNU.Curated, ReMap, SIGNOR, DoRothEA confidence C; PMID 18805960, 21673106]
5. Hmgxb4 represses transcription of Cnn1 [Pavlidis2021; PMID 20511232]
6. Myc (Myc proto-oncogene protein) regulates transcription of Cnn1 [HTRIdb; PMID 18414489]
7. Myocd induces transcription of Cnn1 [Pavlidis2021; PMID 20511232]
8. Tcf21 induces transcription of Cnn1 [NTNU.Curated; PMID 17551956]
9. Tcf3 induces transcription of Cnn1 [NTNU.Curated; PMID 17551956]
10. Phosphorylation at Tyr182 by Fyn [HPRD, KEA, PhosphoSite, SIGNOR; PMID 15206927]; Fyn [PhosphoSite]
11. Phosphorylation at Tyr261 by Fyn [HPRD, KEA, PhosphoSite, SIGNOR; PMID 15206927]; Fyn [PhosphoSite]
12. Binding partners, no direction known: A0A8I6B409 [HPRD, SPIKE; PMID 2161834, 2455687, 16189514]; Calm1 [HPRD, SPIKE; PMID 2161834, 2455687, 16189514]; Calm2 [HPRD, SPIKE; PMID 2161834, 2455687, 16189514]; Calm2-ps2 [HPRD, SPIKE; PMID 2161834, 2455687, 16189514]; Tpm3 [HPRD, SPIKE; PMID 2161834, 2455687, 16189514]